# Phytohormone action > cytokinin > perception and signal transduction > B-type ARR response activator

Organism: Aegilops tauschii
Source: MapMan bin assignment (PLAZA 5.0)

Genes assigned to this bin (8):
- AET3Gv20867800
- AET3Gv21067400
- AET4Gv20599200
- AET6Gv20375700
- AET6Gv20886900
- AET7Gv20372000
- AET7Gv21229900
- AET7Gv21253200

Identifier: 11.4.2.4
Parent bin: Phytohormone action > cytokinin > perception and signal transduction
